Clusters of the STRING functional association network
Organism: Phaseolus vulgaris
Each line gives the genes, then the name.

T2DNP9_PHAVU, V7B7U6_PHAVU, V7BA59_PHAVU, V7CPE7_PHAVU, V7CXN9_PHAVU -> B3 domain-containing transcription factor LEC2-like, and SBP domain
V7AW53_PHAVU, V7B6G4_PHAVU, V7BPY5_PHAVU, V7BQB0_PHAVU, V7BUF4_PHAVU -> U12-type spliceosomal complex
V7AI17_PHAVU, V7AK09_PHAVU, V7AK73_PHAVU, V7AZN9_PHAVU, V7B8I8_PHAVU, V7BN25_PHAVU, V7BP15_PHAVU, V7BU21_PHAVU, V7BU65_PHAVU, V7BY44_PHAVU, V7C7L2_PHAVU -> Mixed, incl. Mannan synthase activity, and STAR protein, homodimerisation region
V7AK09_PHAVU, V7AZN9_PHAVU, V7B8I8_PHAVU, V7BP15_PHAVU, V7BU21_PHAVU, V7C7L2_PHAVU -> Mixed, incl. Zinc finger, RanBP2-type superfamily, and PMR5 N terminal Domain
E9NZT5_PHAVU, V7AGA5_PHAVU, V7AJ46_PHAVU, V7AJ91_PHAVU, V7AJC8_PHAVU, V7ARR3_PHAVU, V7AZ47_PHAVU, V7AZP5_PHAVU, V7B1Z4_PHAVU, V7B253_PHAVU, V7B648_PHAVU, V7B782_PHAVU, V7BD92_PHAVU, V7BJV8_PHAVU, V7BQM9_PHAVU, V7BRY7_PHAVU, V7BTA2_PHAVU, V7BUA2_PHAVU, V7BX34_PHAVU, V7BYJ9_PHAVU, V7C0W6_PHAVU, V7C3R7_PHAVU, V7C794_PHAVU, V7CA82_PHAVU, V7CAG2_PHAVU, V7CG37_PHAVU, V7CGV1_PHAVU, V7CH68_PHAVU, V7CIW2_PHAVU, V7CNU7_PHAVU, V7CPR3_PHAVU, V7CPR4_PHAVU, V7CQM2_PHAVU, V7CVH4_PHAVU, V7CYB6_PHAVU, V7D155_PHAVU, V7D1G9_PHAVU -> Mixed, incl. S-locus receptor kinase, C-terminal, and Mitochondrial termination factor repeats
E9NZT5_PHAVU, V7AJ46_PHAVU, V7AJ91_PHAVU, V7AJC8_PHAVU, V7ARR3_PHAVU, V7B253_PHAVU, V7B648_PHAVU, V7B782_PHAVU, V7BD92_PHAVU, V7BQM9_PHAVU, V7BUA2_PHAVU, V7BX34_PHAVU, V7BYJ9_PHAVU, V7C0W6_PHAVU, V7C794_PHAVU, V7CG37_PHAVU, V7CH68_PHAVU, V7CIW2_PHAVU, V7CPR3_PHAVU, V7CPR4_PHAVU, V7CQM2_PHAVU, V7CVH4_PHAVU, V7D155_PHAVU -> Mixed, incl. S-locus receptor kinase, C-terminal, and Protein SOSEKI
V7AJ46_PHAVU, V7AJC8_PHAVU, V7ARR3_PHAVU, V7B253_PHAVU, V7B782_PHAVU, V7BQM9_PHAVU, V7BUA2_PHAVU, V7C0W6_PHAVU, V7CIW2_PHAVU, V7CPR4_PHAVU, V7D155_PHAVU -> Mixed, incl. S-locus receptor kinase, C-terminal, and PORR family
V7ARR3_PHAVU, V7BUA2_PHAVU, V7CIW2_PHAVU, V7CPR4_PHAVU, V7D155_PHAVU -> Mixed, incl. PORR family, and Hydroxycinnamoyltransferase activity
E9NZT5_PHAVU, V7BD92_PHAVU, V7BX34_PHAVU, V7CH68_PHAVU, V7CPR3_PHAVU -> Mixed, incl. Protein SOSEKI, and Protein of unknown function DUF1191
V7AGA5_PHAVU, V7AZ47_PHAVU, V7AZP5_PHAVU, V7B1Z4_PHAVU, V7BRY7_PHAVU, V7CA82_PHAVU, V7CYB6_PHAVU -> Mixed, incl. Mitochondrial termination factor repeats, and PLATZ transcription factor
Q93XA7_PHAVU, V7ADS6_PHAVU, V7ALY4_PHAVU, V7ANB6_PHAVU, V7ARN6_PHAVU, V7ASX2_PHAVU, V7AV49_PHAVU, V7B0V2_PHAVU, V7B4S3_PHAVU, V7B6K9_PHAVU, V7B9A6_PHAVU, V7BJ88_PHAVU, V7BK06_PHAVU, V7BQF8_PHAVU, V7CB52_PHAVU, V7CBD9_PHAVU, V7CCE0_PHAVU, V7CF15_PHAVU, V7CKA1_PHAVU, V7CPJ5_PHAVU, V7CYP6_PHAVU, V7CZ99_PHAVU -> Mixed, incl. Epidermal cell fate specification, and Proanthocyanidin biosynthetic process
V7ALY4_PHAVU, V7ANB6_PHAVU, V7ASX2_PHAVU, V7B0V2_PHAVU, V7B6K9_PHAVU, V7B9A6_PHAVU, V7BJ88_PHAVU, V7BK06_PHAVU, V7BQF8_PHAVU, V7CB52_PHAVU, V7CBD9_PHAVU, V7CKA1_PHAVU, V7CPJ5_PHAVU, V7CYP6_PHAVU -> Mixed, incl. Epidermal cell fate specification, and Proanthocyanidin biosynthetic process
V7B6K9_PHAVU, V7B9A6_PHAVU, V7BJ88_PHAVU, V7CBD9_PHAVU, V7CYP6_PHAVU -> Proanthocyanidin biosynthetic process, and Positive regulation of anthocyanin metabolic process
V7ANB6_PHAVU, V7ASX2_PHAVU, V7CB52_PHAVU, V7CKA1_PHAVU, V7CPJ5_PHAVU -> Epidermal cell fate specification, and Regulation of cell differentiation
Q93XA7_PHAVU, V7ARN6_PHAVU, V7B4S3_PHAVU, V7CCE0_PHAVU, V7CF15_PHAVU -> Mixed, incl. Major pollen allergen Lol pI, and G-box binding factor 1-like, bZIP domain, plant
V7ARR2_PHAVU, V7AX76_PHAVU, V7B3Y4_PHAVU, V7BKR4_PHAVU, V7BLL4_PHAVU, V7BR58_PHAVU, V7BTS1_PHAVU, V7BTS5_PHAVU, V7BUS6_PHAVU, V7C5Y0_PHAVU, V7CAD8_PHAVU, V7CEH6_PHAVU, V7CQ37_PHAVU, V7CY72_PHAVU, V7D1V6_PHAVU -> Mixed, incl. Sphingoid catabolic process, and Beta-D-xylosidase
V7ARR2_PHAVU, V7B3Y4_PHAVU, V7BTS5_PHAVU, V7BUS6_PHAVU, V7CAD8_PHAVU -> Pentacotripeptide-repeat region of PRORP, and WAT1-related protein
V7AX76_PHAVU, V7C5Y0_PHAVU, V7CEH6_PHAVU, V7CY72_PHAVU, V7D1V6_PHAVU -> Sphingoid catabolic process, and Beta-D-xylosidase
Ypr10, V7AE43_PHAVU, V7AF78_PHAVU, V7AH13_PHAVU, V7AIU9_PHAVU, V7ALF1_PHAVU, V7AN80_PHAVU, V7AP18_PHAVU, V7ASB9_PHAVU, V7ATN5_PHAVU, V7AWX2_PHAVU, V7AZF3_PHAVU, V7AZF8_PHAVU, V7AZL1_PHAVU, V7B068_PHAVU, V7B0N9_PHAVU, V7B248_PHAVU, V7B2E1_PHAVU, V7B2U8_PHAVU, V7B2Y3_PHAVU, V7B4T3_PHAVU, V7B5S1_PHAVU, V7B6H2_PHAVU, V7B7L7_PHAVU, V7BA36_PHAVU, V7BAG2_PHAVU, V7BDN6_PHAVU, V7BG39_PHAVU, V7BHE1_PHAVU, V7BI55_PHAVU, V7BZC0_PHAVU, V7C3C9_PHAVU, V7C9S9_PHAVU, V7CAP9_PHAVU, V7CDZ2_PHAVU, V7CKE8_PHAVU, V7CP13_PHAVU, V7CQ47_PHAVU, V7CS35_PHAVU, V7D1X4_PHAVU -> Mixed, incl. Bet v I type allergen, and Fascin
Ypr10, V7AE43_PHAVU, V7AF78_PHAVU, V7AH13_PHAVU, V7AIU9_PHAVU, V7AN80_PHAVU, V7AWX2_PHAVU, V7AZF3_PHAVU, V7AZF8_PHAVU, V7B068_PHAVU, V7B0N9_PHAVU, V7B248_PHAVU, V7B2E1_PHAVU, V7B2U8_PHAVU, V7B2Y3_PHAVU, V7B4T3_PHAVU, V7B5S1_PHAVU, V7B6H2_PHAVU, V7BAG2_PHAVU, V7BDN6_PHAVU, V7BI55_PHAVU, V7BZC0_PHAVU, V7CAP9_PHAVU, V7CDZ2_PHAVU, V7CKE8_PHAVU, V7CP13_PHAVU, V7CS35_PHAVU, V7D1X4_PHAVU -> Mixed, incl. Bet v I type allergen, and Fascin
Ypr10, V7AF78_PHAVU, V7AH13_PHAVU, V7AIU9_PHAVU, V7AN80_PHAVU, V7AZF3_PHAVU, V7AZF8_PHAVU, V7B068_PHAVU, V7B0N9_PHAVU, V7B2E1_PHAVU, V7B2U8_PHAVU, V7B4T3_PHAVU, V7BAG2_PHAVU, V7BZC0_PHAVU, V7CAP9_PHAVU, V7CDZ2_PHAVU, V7CKE8_PHAVU, V7CP13_PHAVU, V7CS35_PHAVU, V7D1X4_PHAVU -> Mixed, incl. Bet v I type allergen, and Chitinase-like
V7AF78_PHAVU, V7AIU9_PHAVU, V7AN80_PHAVU, V7AZF3_PHAVU, V7AZF8_PHAVU, V7B0N9_PHAVU, V7B2U8_PHAVU, V7BAG2_PHAVU, V7BZC0_PHAVU, V7CAP9_PHAVU, V7CKE8_PHAVU, V7CP13_PHAVU, V7CS35_PHAVU -> Mixed, incl. Bet v I type allergen, and Spermatogenesis
V7AN80_PHAVU, V7BAG2_PHAVU, V7BZC0_PHAVU, V7CKE8_PHAVU, V7CP13_PHAVU -> Mixed, incl. Transmembrane protein DDB_G0292058-like, and Bet v I type allergen
V7AE43_PHAVU, V7AWX2_PHAVU, V7B248_PHAVU, V7B2Y3_PHAVU, V7B5S1_PHAVU, V7BDN6_PHAVU, V7BI55_PHAVU -> Mixed, incl. Chitinase-like, and Fascin
V7ASB9_PHAVU, V7B7L7_PHAVU, V7BA36_PHAVU, V7BG39_PHAVU, V7C3C9_PHAVU, V7C9S9_PHAVU -> Mixed, incl. Rare lipoprotein A (RlpA)-like double-psi beta-barrel, and Xenobiotic export from cell
V7AVX8_PHAVU, V7AW85_PHAVU, V7B184_PHAVU, V7B9S8_PHAVU, V7BCP0_PHAVU, V7BEC4_PHAVU, V7BL89_PHAVU, V7BLB3_PHAVU, V7BS84_PHAVU, V7C7T4_PHAVU, V7CGX9_PHAVU, V7CH09_PHAVU, V7CIA1_PHAVU, V7CPP3_PHAVU, V7CTA2_PHAVU, V7CUZ1_PHAVU, V7CZS1_PHAVU, V7D265_PHAVU -> Mostly uncharacterized, incl. NEMP family, and Protein of unknown function DUF1118
V7AVX8_PHAVU, V7B184_PHAVU, V7B9S8_PHAVU, V7BCP0_PHAVU, V7BEC4_PHAVU, V7BL89_PHAVU, V7BLB3_PHAVU, V7CH09_PHAVU, V7CIA1_PHAVU, V7CPP3_PHAVU, V7CTA2_PHAVU, V7CZS1_PHAVU -> Mostly uncharacterized, incl. Protein of unknown function DUF1118, and Regulation of RNA splicing
V7AVX8_PHAVU, V7B9S8_PHAVU, V7BLB3_PHAVU, V7CIA1_PHAVU, V7CTA2_PHAVU, V7CZS1_PHAVU -> Mostly uncharacterized, incl. Oxidoreductase activity, acting on the CH-CH group of donors, NAD or NADP as acceptor
V7AIH1_PHAVU, V7B9E9_PHAVU, V7BM48_PHAVU, V7BYL6_PHAVU, V7CID3_PHAVU -> Est1/Ebs1-like, and FATC domain
V7AMW6_PHAVU, V7B600_PHAVU, V7B9V3_PHAVU, V7BD75_PHAVU, V7BHN6_PHAVU, V7BN69_PHAVU, V7CAM6_PHAVU, V7CBP9_PHAVU, V7CDW7_PHAVU, V7CHZ0_PHAVU -> Mixed, incl. SUZ domain, and B3 DNA binding domain
V7B600_PHAVU, V7B9V3_PHAVU, V7BD75_PHAVU, V7CAM6_PHAVU, V7CHZ0_PHAVU -> Mixed, incl. B3 DNA binding domain, and Dual specificity phosphatase, catalytic domain
V7ACW7_PHAVU, V7ALJ4_PHAVU, V7AMX6_PHAVU, V7AW03_PHAVU, V7B8H4_PHAVU, V7B8S2_PHAVU, V7BE01_PHAVU, V7BFH4_PHAVU, V7BI37_PHAVU, V7BQW0_PHAVU, V7BTH5_PHAVU, V7BV27_PHAVU, V7BXW4_PHAVU, V7C7Z2_PHAVU, V7C9V5_PHAVU, V7CCM3_PHAVU, V7CFP3_PHAVU, V7CGH1_PHAVU, V7CQ26_PHAVU, V7CX72_PHAVU, V7CYD7_PHAVU -> U4/U6 x U5 tri-snRNP complex, and Small nuclear ribonucleoprotein D1
V7AQ97_PHAVU, V7BWR0_PHAVU, V7CAE7_PHAVU, V7CMJ6_PHAVU, V7CT89_PHAVU -> Mixed, incl. Protein RICE SALT SENSITIVE 3-like, and Bet v I type allergen
V7AG42_PHAVU, V7AR57_PHAVU, V7BDK4_PHAVU, V7C3U9_PHAVU, V7CCN0_PHAVU, V7CSC6_PHAVU, V7D1J0_PHAVU -> Mixed, incl. Fibronectin type III superfamily, and PADRE domain
V7AUF8_PHAVU, V7BCE2_PHAVU, V7BN37_PHAVU, V7C2W6_PHAVU, V7CFK6_PHAVU -> Mixed, incl. ABA/WDS induced protein, and Branched-chain amino acid transmembrane transporter activity
V7ALE8_PHAVU, V7B045_PHAVU, V7BKK4_PHAVU, V7BUS1_PHAVU, V7BY82_PHAVU -> Peptidase C26, gamma-glutamyl-gamma-aminobutyrate hydrolase PuuD-like, and BCAS3-like
V7ACW7_PHAVU, V7AMX6_PHAVU, V7AW03_PHAVU, V7B8H4_PHAVU, V7BTH5_PHAVU, V7BV27_PHAVU, V7BXW4_PHAVU, V7C9V5_PHAVU, V7CCM3_PHAVU, V7CYD7_PHAVU -> U5 snRNP, and Maturation of 5S rRNA
V7AHK7_PHAVU, V7AWP1_PHAVU, V7BCW5_PHAVU, V7BTF2_PHAVU, V7BV06_PHAVU, V7BW45_PHAVU, V7BX00_PHAVU, V7BYX7_PHAVU, V7C0J0_PHAVU, V7CFB3_PHAVU, V7CY12_PHAVU -> Mixed, incl. O-acyltransferase WSD1, C-terminal, and Protein THYLAKOID ASSEMBLY 8-like
V7BTF2_PHAVU, V7BV06_PHAVU, V7BW45_PHAVU, V7BYX7_PHAVU, V7C0J0_PHAVU -> O-acyltransferase WSD1, C-terminal, and DYW domain
V7AMX6_PHAVU, V7BTH5_PHAVU, V7BV27_PHAVU, V7BXW4_PHAVU, V7CCM3_PHAVU -> U5 snRNA binding, and Maturation of 5S rRNA
